# Glycine, serine and threonine metabolism - Thermohahella caldifontis
KEGG pathway tcd00260
Organism: Thermohahella caldifontis (Prokaryotes > Bacteria > other Gammaproteobacteria > Thermohahella)
Projected from a reference pathway through KEGG orthologs, so not all of it need apply to this organism.
Only part of this genome's gene assignments is listed here.
Class: Metabolism > Amino acid metabolism

[Serine biosynthesis, glycerate-3P => serine (module M00020, complete in this genome)]
(1) 3-Phospho-D-glycerate <=> 3-Phosphonooxypyruvate. 3-Phospho-D-glycerate + NAD+ <=> 3-Phosphonooxypyruvate + NADH + H+ (R01513, EC 1.1.1.95). Catalysed by D-3-phosphoglycerate dehydrogenase / 2-oxoglutarate reductase: serA (AAIA72_08290).
(2) 3-Phosphonooxypyruvate <=> O-Phospho-L-serine. O-Phospho-L-serine + 2-Oxoglutarate <=> 3-Phosphonooxypyruvate + L-Glutamate (R04173, EC 2.6.1.52). Catalysed by phosphoserine aminotransferase: serC (AAIA72_00825).
(3) O-Phospho-L-serine => L-Serine. O-Phospho-L-serine + H2O <=> L-Serine + Orthophosphate (R00582, EC 3.1.3.3). Catalysed by phosphoserine phosphatase: serB (AAIA72_07230).

[Threonine biosynthesis, aspartate => homoserine => threonine (module M00018, partly present)]
(1) L-Aspartate => 4-Phospho-L-aspartate. Reaction R00480.
(2) 4-Phospho-L-aspartate => L-Aspartate 4-semialdehyde. L-Aspartate 4-semialdehyde + Orthophosphate + NADP+ <=> 4-Phospho-L-aspartate + NADPH + H+ (R02291, EC 1.2.1.11). Catalysed by aspartate-semialdehyde dehydrogenase: asd (AAIA72_02595).
(3) L-Aspartate 4-semialdehyde <=> L-Homoserine. Reaction R01773 or R01775.
(4) L-Homoserine => O-Phospho-L-homoserine. ATP + L-Homoserine <=> ADP + O-Phospho-L-homoserine (R01771, EC 2.7.1.39). Catalysed by homoserine kinase type II: AAIA72_09980.
(5) O-Phospho-L-homoserine => L-Threonine. O-Phospho-L-homoserine + H2O <=> L-Threonine + Orthophosphate (R01466, EC 4.2.3.1). Catalysed by threonine synthase: thrC (AAIA72_07650).

[Glycine cleavage system (module M00621, partly present)]
(1) Glycine + Lipoylprotein <=> [Protein]-S8-aminomethyldihydrolipoyllysine + CO2 (R03425, EC 1.4.4.2). Catalysed by glycine cleavage system P protein (glycine dehydrogenase) subunit 1: gcvPA (AAIA72_15040).
(2) [Protein]-S8-aminomethyldihydrolipoyllysine + Tetrahydrofolate <=> Dihydrolipoylprotein + 5,10-Methylenetetrahydrofolate + Ammonia (R04125, EC 2.1.2.10). Catalysed by glycine cleavage system T protein (aminomethyltransferase): gcvT (AAIA72_15030).
(3) Dihydrolipoylprotein => Lipoylprotein. Dihydrolipoylprotein + NAD+ <=> Lipoylprotein + NADH + H+ (R03815, EC 1.8.1.4). Catalysed by dihydrolipoyl dehydrogenase: lpdA (AAIA72_01560).
(4) From the substrate of step 2: Glycine + Tetrahydrofolate => Ammonia + 5,10-Methylenetetrahydrofolate. Glycine + Tetrahydrofolate + NAD+ <=> 5,10-Methylenetetrahydrofolate + Ammonia + CO2 + NADH + H+ (R01221, EC 1.4.1.27). Catalysed by glycine cleavage system P protein (glycine dehydrogenase) subunit 1: gcvPA; dihydrolipoyl dehydrogenase: lpdA; glycine cleavage system T protein (aminomethyltransferase): gcvT; glycine cleavage system H protein: gcvH (AAIA72_15035).

[Further reactions]
  Glycine <=> L-Serine. 5,10-Methylenetetrahydrofolate + Glycine + H2O <=> Tetrahydrofolate + L-Serine (R00945, EC 2.1.2.1). Catalysed by glycine hydroxymethyltransferase: glyA (AAIA72_08090).
  L-Serine => L-Tryptophan. L-Serine + Indoleglycerol phosphate <=> L-Tryptophan + D-Glyceraldehyde 3-phosphate + H2O (R02722, EC 4.2.1.20). Catalysed by tryptophan synthase alpha chain: trpA (AAIA72_02620).
  D-Glycerate => 3-Phospho-D-glycerate. ATP + D-Glycerate <=> ADP + 3-Phospho-D-glycerate (R01514, EC 2.7.1.31). Catalysed by D-glycerate 3-kinase: AAIA72_06490.
  2-Phospho-D-glycerate <=> 3-Phospho-D-glycerate (R01518, EC 5.4.2.12). Catalysed by 2,3-bisphosphoglycerate-independent phosphoglycerate mutase: gpmM (AAIA72_16275).

[Modules complete in this genome]
  Serine biosynthesis, glycerate-3P => serine (M00020)
